L-lysine biosynthesis via DAP pathway in Aurantimicrobium photophilum

Class: Amino-acid biosynthesis. Proteins placed by automatic annotation (unreviewed entries).

Sub-pathway: (S)-tetrahydrodipicolinate from L-aspartate
Step 1 of 4: aspartate kinase (EC 2.7.2.4). Genes: AURMO_00300 (A0A2Z3S1J5)
  L-aspartate + ATP = 4-phospho-L-aspartate + ADP [RHEA:23776]
Step 2 of 4: aspartate-semialdehyde dehydrogenase (EC 1.2.1.11). Genes: asd (AURMO_00301, A0A2Z3RVQ7)
  L-aspartate 4-semialdehyde + phosphate + NADP(+) = 4-phospho-L-aspartate + NADPH + H(+) [RHEA:24284]
Step 3 of 4: 4-hydroxy-tetrahydrodipicolinate synthase (EC 4.3.3.7). Genes: dapA (AURMO_00607, A0A2Z3S2M1)
  L-aspartate 4-semialdehyde + pyruvate = (2S,4S)-4-hydroxy-2,3,4,5-tetrahydrodipicolinate + H2O + H(+) [RHEA:34171]

Sub-pathway: LL-2,6-diaminopimelate from (S)-tetrahydrodipicolinate (succinylase route)
Step 1 of 3: 2,3,4,5-tetrahydropyridine-2,6-dicarboxylate N-succinyltransferase (EC 2.3.1.117). Genes: dapD (AURMO_01202, A0A2Z3S0F4)
  (S)-2,3,4,5-tetrahydrodipicolinate + succinyl-CoA + H2O = (S)-2-succinylamino-6-oxoheptanedioate + CoA [RHEA:17325]

Sub-pathway: DL-2,6-diaminopimelate from LL-2,6-diaminopimelate
Step 1 of 1: diaminopimelate epimerase (EC 5.1.1.7). Genes: dapF (AURMO_00624, A0A2Z3RWM9)
  (2S,6S)-2,6-diaminopimelate = meso-2,6-diaminopimelate [RHEA:15393]

Sub-pathway: L-lysine from DL-2,6-diaminopimelate
Step 1 of 1: diaminopimelate decarboxylase (EC 4.1.1.20). Genes: lysA (AURMO_00453, A0A2Z3RW98)
  meso-2,6-diaminopimelate + H(+) = L-lysine + CO2 [RHEA:15101]
